Gluconeogenesis in Gloeocapsopsis dulcis AAB1

Genome GCA_032163395.1 (Cyanobacteriota); 3 of 6 orthologous groups present.

- PpsA, Phosphoenolpyruvate synthase/pyruvate phosphate dikinase (COG0574; EC 2.7.9.1;EC 2.7.9.2): P0S91_04060 (WNN90280.1, 778 aa), P0S91_08790 (WNN91151.1, 816 aa), P0S91_16605 (WNN87922.1, 963 aa), P0S91_24270 (WNN89313.1, 812 aa)
  pyruvate + phosphate + ATP = phosphoenolpyruvate + AMP + diphosphate + H(+); pyruvate + ATP + H2O = phosphoenolpyruvate + AMP + phosphate + 2 H(+)
- Fbp, Fructose-1,6-bisphosphatase (COG0158; EC 3.1.3.11): P0S91_18265 (WNN88223.1, 359 aa)
  beta-D-fructose 1,6-bisphosphate + H2O = beta-D-fructose 6-phosphate + phosphate
- SuhB, Archaeal fructose-1,6-bisphosphatase (COG0483; EC 3.1.3.11): P0S91_22275 (WNN92046.1, 286 aa), P0S91_24120 (WNN89286.1, 270 aa)
  beta-D-fructose 1,6-bisphosphate + H2O = beta-D-fructose 6-phosphate + phosphate
Not found in this genome: PckA (COG1866), PckG (COG1274), FbpC (COG3855)
